Organism: Hyphococcus luteus. Proteins placed by automatic annotation (unreviewed entries).

Other members. Genes: CW354_18725 (A0A2S7K1R1)

Pathway: nitrate reduction (assimilation) (nitrogen metabolism) in Hyphococcus luteus.
